A KEGG organism pathway
Organism: Otariodibacter oris (Prokaryotes > Bacteria > other Gammaproteobacteria > Otariodibacter)
Genes are placed on KEGG's reference pathway by orthology. The organism may not use every step.

Genes
  A6A10_04550: single-stranded-DNA-specific exonuclease RecJ [K07462; EC 3.1.-.-]
  A6A10_02075: single-stranded DNA-binding protein [K03111]
  A6A10_07345: DNA replication/repair protein RecF [K03629]
  A6A10_03690: DNA repair protein RecO [K03584]
  A6A10_08270: recombination protein RecR [K06187]
  A6A10_01665: recombinase RecA [K03553]
  A6A10_03500: DNA polymerase I [K02335; EC 2.7.7.7]
  A6A10_07690: Holliday junction DNA helicase RuvA [K03550]
  A6A10_07685: Holliday junction DNA helicase RuvB [K03551; EC 5.6.2.4]
  A6A10_05610: crossover junction endodeoxyribonuclease RuvC [K01159; EC 3.1.21.10]
  A6A10_09115: ATP-dependent DNA helicase RecG [K03655; EC 5.6.2.4]
  A6A10_07390: exodeoxyribonuclease V subunit beta [K03582; EC 3.1.11.5]
  A6A10_00840: exodeoxyribonuclease V subunit gamma [K03583; EC 3.1.11.5]
  A6A10_04700: exodeoxyribonuclease V subunit alpha [K03581; EC 3.1.11.5]
  A6A10_07850: DNA polymerase III subunit alpha [K02337; EC 2.7.7.7]
  A6A10_07350: DNA polymerase III subunit beta [K02338; EC 2.7.7.7]
  A6A10_03450: DNA polymerase III subunit gamma/tau [K02343; EC 2.7.7.7]
  A6A10_06395: DNA polymerase III subunit delta [K02340; EC 2.7.7.7]
  A6A10_00640: DNA polymerase III subunit delta' [K02341; EC 2.7.7.7]
  A6A10_07400: DNA polymerase III subunit epsilon [K02342; EC 2.7.7.7]
  A6A10_08070: DNA polymerase III subunit chi [K02339; EC 2.7.7.7]
  A6A10_06225: DNA polymerase III subunit psi [K02344; EC 2.7.7.7]
  A6A10_06320: primosomal protein N' [K04066; EC 5.6.2.4]
  A6A10_08445: primosomal replication protein N [K02686]

This pathway is Homologous recombination - Otariodibacter oris.
KEGG pathway ooi03440
Class: Genetic Information Processing > Replication and repair
